Lipid metabolism > lipid A biosynthesis > UDP-N-acetylglucosamine O-acyltransferase (LpxA)
Tarenaya hassleriana, MapMan bin assignment (PLAZA 5.0)

Identifier: 5.6.1
Parent bin: Lipid metabolism > lipid A biosynthesis

Genes assigned to this bin (4):
THA.LOC104807985, THA.LOC104814611, THA.LOC104814617, THA.LOC104827538
